# Ascorbate and aldarate metabolism - Actinoallomurus sp. NBC_01490
KEGG pathway actq00053
Organism: Actinoallomurus sp. NBC_01490 (Prokaryotes > Bacteria > Actinomycetota > Actinoallomurus)
Derived from the reference map by orthology, which does not show that the pathway is active here.
Class: Metabolism > Carbohydrate metabolism

[Reactions]
UDP-glucose => UDP-glucuronate. UDP-glucose + H2O + 2 NAD+ <=> UDP-glucuronate + 2 NADH + 2 H+ (R00286, EC 1.1.1.22). Catalysed by UDPglucose 6-dehydrogenase: OG417_06780.
beta-D-Glucuronoside => D-Glucuronate. H2O + beta-D-Glucuronoside <=> D-Glucuronate + Alcohol (R01478, EC 3.2.1.31). Catalysed by beta-glucuronidase: uidA (OG417_12255).
L-Gulonate <=> L-Gulono-1,4-lactone. L-Gulono-1,4-lactone + H2O <=> L-Gulonate (R02933, EC 3.1.1.17). Catalysed by gluconolactonase: OG417_21795.
L-Galactose => L-Galactono-1,4-lactone. L-Galactose + NAD+ <=> L-Galactono-1,4-lactone + NADH + H+ (R07675, EC 1.1.1.122). Catalysed by D-threo-aldose 1-dehydrogenase: OG417_08770, OG417_33265.
D-Glucuronolactone <=> D-Glucarate. D-Glucuronolactone + NAD+ + 2 H2O <=> D-Glucarate + NADH + H+ (R02957, EC 1.2.1.3). Catalysed by aldehyde dehydrogenase (NAD+): OG417_14520, OG417_32140, OG417_36930, OG417_45840.
D-Glucarate <=> 5-Dehydro-4-deoxy-D-glucarate. D-Glucarate <=> 5-Dehydro-4-deoxy-D-glucarate + H2O (R02752, EC 4.2.1.40). Catalysed by glucarate dehydratase: gudD (OG417_13345).
5-Dehydro-4-deoxy-D-glucarate <=> 2,5-Dioxopentanoate. 5-Dehydro-4-deoxy-D-glucarate <=> 2,5-Dioxopentanoate + H2O + CO2 (R02279, EC 4.2.1.41). Catalysed by 5-dehydro-4-deoxyglucarate dehydratase: kdgD (OG417_13330).
2,5-Dioxopentanoate <=> 2-Oxoglutarate. 2,5-Dioxopentanoate + NADP+ + H2O <=> 2-Oxoglutarate + NADPH + H+ (R00264, EC 1.2.1.26, 1.2.1.3). Catalysed by aldehyde dehydrogenase (NAD+): OG417_14520, OG417_32140, OG417_36930, OG417_45840; 2,5-dioxopentanoate dehydrogenase: OG417_13335, OG417_32670.
5-Dehydro-4-deoxy-D-glucarate <=> 2-Hydroxy-3-oxopropanoate + Pyruvate. 5-Dehydro-4-deoxy-D-glucarate <=> Pyruvate + 2-Hydroxy-3-oxopropanoate (R02754, EC 4.1.2.20). Catalysed by 2-dehydro-3-deoxyglucarate aldolase: OG417_15800, OG417_32015.
2-Hydroxy-3-oxopropanoate + Pyruvate <=> 2-Dehydro-3-deoxy-D-glucarate (R03277, EC 4.1.2.20). Catalysed by 2-dehydro-3-deoxyglucarate aldolase: OG417_15800, OG417_32015.
D-Glucarate <=> 2-Dehydro-3-deoxy-D-glucarate. D-Glucarate <=> 2-Dehydro-3-deoxy-D-glucarate + H2O (R08056, EC 4.2.1.40). Catalysed by glucarate dehydratase: gudD.
D-Galactarate <=> 5-Dehydro-4-deoxy-D-glucarate. D-Galactarate <=> 5-Dehydro-4-deoxy-D-glucarate + H2O (R05608, EC 4.2.1.42). Catalysed by L-talarate/galactarate dehydratase: OG417_13340.
